Multi-process regulation > phosphatidylinositol and inositol phosphate system > biosynthesis > phosphatidylinositol kinase activities > phosphatidylinositol 4-kinase activities > phosphatidylinositol 4-kinase (PI4K-alpha)
Chlamydomonas reinhardtii, MapMan bin assignment (PLAZA 5.0)

Identifier: 27.5.1.4.2.1
Parent bin: Multi-process regulation > phosphatidylinositol and inositol phosphate system > biosynthesis > phosphatidylinositol kinase activities > phosphatidylinositol 4-kinase activities

Genes assigned to this bin (1):
- CHLRE_05g245550v5 (uncharacterized protein)
